L-methionine biosynthesis via de novo pathway in Bifidobacterium mellis

Class: Amino-acid biosynthesis. Proteins placed by automatic annotation (unreviewed entries).

Sub-pathway: L-homoserine from L-aspartate
Step 1 of 3: aspartate kinase (EC 2.7.2.4). Genes: JF70_14940 (A0A0F4KVV4), JF70_14930 (A0A0F4KZM0)
  L-aspartate + ATP = 4-phospho-L-aspartate + ADP [RHEA:23776]
Step 2 of 3: aspartate-semialdehyde dehydrogenase (EC 1.2.1.11). Genes: asd (JF70_14920, A0A0F4KWK0)
  L-aspartate 4-semialdehyde + phosphate + NADP(+) = 4-phospho-L-aspartate + NADPH + H(+) [RHEA:24284]
Step 3 of 3: homoserine dehydrogenase (EC 1.1.1.3). Genes: JF70_13940 (A0A0F4KXA0)
  L-homoserine + NAD(+) = L-aspartate 4-semialdehyde + NADH + H(+) [RHEA:15757]
  L-homoserine + NADP(+) = L-aspartate 4-semialdehyde + NADPH + H(+) [RHEA:15761]

Sub-pathway: L-methionine from L-homocysteine (MetE route)
Step 1 of 1: 5-methyltetrahydropteroyltriglutamate--homocysteine S-methyltransferase (EC 2.1.1.14). Genes: metE (JF70_08350, A0A0F4KUR9)
  5-methyltetrahydropteroyltri-L-glutamate + L-homocysteine = tetrahydropteroyltri-L-glutamate + L-methionine [RHEA:21196]

Sub-pathway: O-acetyl-L-homoserine from L-homoserine
Step 1 of 1: homoserine O-acetyltransferase (EC 2.3.1.31). Genes: metA (JF70_14190, A0A0F4KXC2)
  L-homoserine + acetyl-CoA = O-acetyl-L-homoserine + CoA [RHEA:13701]
